EMBL GEMs Desulfosarcina cetonica JCM 12296, a genome-scale metabolic model of Desulfosarcina cetonica JCM 12296: subsystems with one or two reactions
The model file names no subsystems; reactions are grouped by the subsystem or pathway that their identifiers have in BiGG, VMH, KEGG or MetaCyc, so a group may be only a fragment of its pathway.

Benzoate degradation
- Coenzyme A + 3-Oxoadipyl-CoA => Acetyl-CoA + Succinyl-CoA in the cytosol. 3-oxoadipyl-CoA thiolase (EC 2.3.1.174), encoded by WP_054698758.1 or WP_054701181.1.

Propanoate metabolism
- ATP + Coenzyme A + Propionate (n-C3:0) => AMP + Propanoyl-CoA + Diphosphate in the cytosol. Acetyl-CoA synthase (propionate) (EC 6.2.1.17), encoded by WP_054691864.1 or WP_054700513.1 or WP_083456806.1.
- ATP + Bicarbonate + Propanoyl-CoA => ADP + H+ + (S)-Methylmalonyl-CoA + Phosphate in the cytosol. Propionyl-CoA carboxylase (EC 6.4.1.3), encoded by WP_054696869.1 or (WP_054691861.1 and WP_054693271.1) or (WP_054696869.1 and WP_083455993.1).

Alternate Carbon, Butanediol Metabolism
- Coenzyme A + Nicotinamide adenine dinucleotide + R Acetoin => Acetaldehyde + Acetyl-CoA + H+ + Nicotinamide adenine dinucleotide - reduced in the cytosol. Acetoin dehydrogenase, encoded by WP_054693207.1 and WP_054693616.1 and WP_083455681.1.

Nucleotides
- DAMP + DATP <=> 2 DADP in the cytosol. Adenylate kinase (d form), encoded by WP_054691101.1.
- ATP + H+ + Sulfate => Adenosine 5'-phosphosulfate + Diphosphate in the cytosol. Sulfate adenylyltransferase (EC 2.7.7.4), encoded by WP_054689577.1.

IMP Biosynthesis
- 5-amino-1-(5-phospho-D-ribosyl)imidazole + CO2 <=> 5-amino-1-(5-phospho-D-ribosyl)imidazole-4-carboxylate + H+ in the cytosol. Phosphoribosylaminoimidazole carboxylase (EC 4.1.1.21), no gene assigned.

Stickland Reaction
- 2-Oxoglutarate + D-Alanine <=> D-Glutamate + Pyruvate in the cytosol. D-alanine transaminase (EC 2.6.1.21), encoded by WP_083455826.1.

Glycerolipid metabolism
- D-Glyceraldehyde + H+ + Nicotinamide adenine dinucleotide phosphate - reduced => Glycerol + Nicotinamide adenine dinucleotide phosphate in the cytosol. Alcohol dehydrogenase  glycerol  NADP (EC 1.1.1.72), encoded by WP_054691400.1 or WP_054696095.1.

Tryptophan metabolism
- H2O + Nicotinamide adenine dinucleotide + Indole 3 acetaldehyde => 2 H+ + Nicotinamide adenine dinucleotide - reduced + Indole 3 acetate in the cytosol. Aldehyde dehydrogenase (indole-3-acetaldehyde, NAD) (EC 1.2.1.3), no gene assigned.
- 2-Oxoglutarate + L-Tryptophan <=> L-Glutamate + Indolepyruvate in the cytosol. Tryptophan transaminase (EC 2.6.1.27), encoded by WP_054689168.1 or WP_054689184.1 or WP_054696215.1 or WP_054698959.1.

beta-Alanine metabolism
- Beta-Alanine + Pyruvate <=> L-Alanine + Malonate semialdehyde in the cytosol. B alanine pyruvate aminotransferase (EC 2.6.1.18), no gene assigned.

Alternate Carbon and Nitrogen source, Amines and Polyamines Metabolism
- Betaine aldehyde + H2O + Nicotinamide adenine dinucleotide phosphate => Glycine betaine + 2 H+ + Nicotinamide adenine dinucleotide phosphate - reduced in the cytosol. Betaine-aldehyde dehydrogenase (EC 1.2.1.8), no gene assigned.

Other function
- Choline + Flavin adenine dinucleotide oxidized => Betaine aldehyde + Flavin adenine dinucleotide reduced in the cytosol. Choline dehydrogenase  FAD dependent (EC 1.1.99.1), encoded by WP_054698712.1.

Other Amino Acid Metabolism
- D-Alanine + H2O + O2 => Hydrogen peroxide + Ammonium + Pyruvate in the cytosol. D amino acid oxidase (EC 1.4.3.3), encoded by WP_054693074.1.

Pyrimidine catabolism
- 5,6-dihydrouracil + Nicotinamide adenine dinucleotide phosphate <=> H+ + Nicotinamide adenine dinucleotide phosphate - reduced + Uracil in the cytosol. Dihydrouracil dehydrogenase (NADP) (EC 1.3.1.2), encoded by WP_054699921.1.

Fatty Acid Metabolism
- ATP + 8 Coenzyme A + 7 Flavin adenine dinucleotide oxidized + 7 H2O + Hexadecanoate (n-C16:0) + 7 Nicotinamide adenine dinucleotide => 8 Acetyl-CoA + AMP + 7 Flavin adenine dinucleotide reduced + 7 H+ + 7 Nicotinamide adenine dinucleotide - reduced + Diphosphate in the cytosol. Fatty acid oxidation (n-C16:0), no gene assigned.
- 3 H+ + Malonyl-CoA + 2 Nicotinamide adenine dinucleotide phosphate - reduced + Octadecanoate (n-C18:0) => CO2 + Coenzyme A + H2O + 2 Nicotinamide adenine dinucleotide phosphate + Arachidic acid in the cytosol. FAS200, no gene assigned.

Wood Ljungadhl Pathway
- CO2 + H+ + Ferredoxin (reduced form 4:2) => Formate + Ferredoxin (oxidized form 4:2) in the cytosol. Formate Dehydrogenase(Ferredoxin dependent), encoded by WP_054689753.1 or WP_054689760.1.
- H+ + 5,10-Methylenetetrahydrofolate + 2 Nicotinamide adenine dinucleotide - reduced + Ferredoxin (oxidized form 4:2) <=> 5-Methyltetrahydrofolate + 2 Nicotinamide adenine dinucleotide + Ferredoxin (reduced form 4:2) in the cytosol. 5,10-methylenetetrahydrofolate reductase (Ferredoxin) Electron bifurcating, encoded by WP_054693473.1 and WP_054698001.1.

Phosphate and sulfur
- O2 + Taurine + Flavin mononucleotide reduced => FMN + H+ + H2O + Sulfite + Aminoacetaldehyde in the cytosol. FMN dependent monooxygenase  taurine, no gene assigned.

Membrane bioenergetics
- FMN + H+ + Nicotinamide adenine dinucleotide phosphate - reduced => Nicotinamide adenine dinucleotide phosphate + Flavin mononucleotide reduced in the cytosol. FMN reductase  NADPH dependent, encoded by WP_054698863.1.

Photosynthesis
- H+ + Nicotinamide adenine dinucleotide phosphate + 2 Reduced ferredoxin <=> Nicotinamide adenine dinucleotide phosphate - reduced + 2 Oxidized ferredoxin in the cytosol. Ferredoxin---NADP+ reductase (EC 1.18.1.2), no gene assigned.
- H+ + Nicotinamide adenine dinucleotide phosphate - reduced + 0.5 O2 => H2O + Nicotinamide adenine dinucleotide phosphate in the cytosol. Mehler reaction (EC 1.6.3.2), encoded by WP_054700355.1.

One carbon pool by folate
- 5,6,7,8-Tetrahydrofolate + S Aminomethyldihydrolipoylprotein => 5,10-Methylenetetrahydrofolate + Ammonium + Dihydrolipolprotein in the cytosol. Glycine cleavage complex (EC 2.1.2.10), encoded by WP_054692911.1 and WP_054692914.1.

Glucan Metabolism
- 5 H2O + Beta-1,3/1,4-glucan (Barley, n=6, Glc beta1->3,4 Glc) => 6 D-Glucose in the cytosol. Glucan hydrolysis by beta-1,4- and beta-1,3 glucosidase, no gene assigned.

Glyoxylate Metabolism
- 2 Glyoxylate + H+ => 2-Hydroxy-3-oxopropanoate + CO2 in the cytosol. Glyoxalate carboligase (EC 4.1.1.47), no gene assigned.

Glycine, serine, alanine, and threonine metabolism
- L-2-Amino-3-oxobutanoate + Coenzyme A => Acetyl-CoA + Glycine in the cytosol. Glycine C acetyltransferase  irreversible (EC 2.3.1.37), encoded by WP_054694255.1.

Hydrogen production
- H2 + Nicotinamide adenine dinucleotide phosphate => H+ + Nicotinamide adenine dinucleotide phosphate - reduced in the cytosol. Bidirectional [NiFe] Hydrogenase (EC 1.12.1.5), encoded by WP_054695077.1 and WP_054695079.1 and WP_054695080.1 and WP_054695083.1 and WP_083456195.1.

Nitrite metabolism
- 2 H+ + Nicotinamide adenine dinucleotide - reduced + Hydroxylamine => H2O + Nicotinamide adenine dinucleotide + Ammonium in the cytosol. Hydroxylamine reductase (EC 1.7.99.1), encoded by WP_054695333.1.

Terpenoid backbone biosynthesis
- Hydroxymethylglutaryl CoA => Acetoacetate + Acetyl-CoA in the cytosol. Hydroxymethylglutaryl-CoA lyase (EC 4.1.3.4), encoded by WP_054693304.1 or WP_054698378.1.

Anaplerotic Reactions
- Isocitrate => Glyoxylate + Succinate in the cytosol. Isocitrate lyase (EC 4.1.3.1), encoded by WP_083456688.1.

Fatty acid elongation
- Acetyl-CoA + 20 H+ + 7 Malonyl-CoA + 14 Nicotinamide adenine dinucleotide phosphate - reduced => 7 CO2 + 8 Coenzyme A + 6 H2O + Hexadecanoate (n-C16:0) + 14 Nicotinamide adenine dinucleotide phosphate in the cytosol. B-ketoacyl synthetase (palmitate, n-C16:0) (EC 2.3.1.85), encoded by WP_054688641.1 and WP_054691188.1.

Anaplerotic Pathway
- Menaquinol 8 + 2 Pyruvate + Dihydrolipoyl carrier protein LarG <=> 2 D-Lactate + Menaquinone 8 + Lipoyl carrier protein LarG in the cytosol. Lactate dehydrogenase, encoded by WP_054689119.1 and WP_054697869.1 and WP_054699733.1.

Inositol phosphate metabolism
- D-Glucose 6-phosphate => 1D-myo-Inositol 1-phosphate in the cytosol. Myo Inositol 1 phosphate synthase (EC 5.5.1.4), encoded by WP_054699809.1.

Mannitol Metabolism
- Nicotinamide adenine dinucleotide + D-Mannitol => D-Fructose + H+ + Nicotinamide adenine dinucleotide - reduced in the cytosol. Mannitol dehydrogenase (fructose) (EC 1.1.1.67), encoded by WP_054691704.1.
- Nicotinamide adenine dinucleotide + D-Mannitol <=> H+ + D-Mannose + Nicotinamide adenine dinucleotide - reduced in the cytosol. Mannitol dehydrogenase (EC 1.1.1.255), encoded by WP_054691704.1.

Sulfur metabolism
- 3 H2O + 3 Nicotinamide adenine dinucleotide phosphate + Methanethiol <=> 4 H+ + Methanesulfonate + 3 Nicotinamide adenine dinucleotide phosphate - reduced in the cytosol. Metanesulfonate reductase  NADPH2 (EC 1.8.2.2), no gene assigned.

Nicotinate and nicotinamide metabolism
- H+ + Nicotinate + 5-Phospho-alpha-D-ribose 1-diphosphate => Nicotinate D-ribonucleotide + Diphosphate in the cytosol. NAPRTase (EC 2.4.2.11), encoded by WP_054691771.1.

Other
- H+ + Ammonia <=> Ammonium in the cytosol. Ammomnium proton dissociation, spontaneous (no gene).

Biomass and maintenance functions
- ATP + H2O => ADP + H+ + Phosphate in the cytosol. Nucleoside-triphosphatase (ATP) (EC 3.6.4.9), encoded by WP_054700070.1 or WP_083456395.1.
- ATP + H2O => ADP + H+ + Phosphate in the cytosol. ATP maintenance requirement (EC 3.6.1.15, 3.6.1.3, 3.6.1.5), spontaneous (no gene).

Nitrate Reduction Pathway
- 5 H+ + Nitrite + 2 Ferredoxin (reduced form 4:2) => H2O + 2 Ferredoxin (oxidized form 4:2) + Hydroxylamine in the cytosol. Nitrite Reductase (hydroxylamine forming), no gene assigned.

TCA cycle
- ATP + Bicarbonate + Pyruvate => ADP + H+ + Oxaloacetate + Phosphate in the cytosol. Pyruvate carboxylase (EC 6.4.1.1), encoded by WP_054691861.1 or WP_083455993.1 or (WP_054692288.1 and WP_054692290.1).

Putative Transporters
- H+ [extracellular space] + Phenylpropanoate [extracellular space] <=> H+ [cytosol] + Phenylpropanoate [cytosol]. 3-phenylpropionate transport via proton symport, reversible, encoded by WP_054698946.1.

Redox Metabolism
- Hydrogen peroxide + Methanol => Formaldehyde + 2 H2O in the cytosol. Peroxidase (multiple substrates) (EC 1.11.1.7), encoded by WP_054689247.1.

Secondary transporters
- H+ [extracellular space] + D-Sorbitol [extracellular space] => H+ [cytosol] + D-Sorbitol [cytosol]. D sorbitol transport in via proton symport, encoded by WP_054700294.1.

Cofactor Metabolism
- Fe2+ + Sirohydrochlorin 2 => 2 H+ + Siroheme in the cytosol. SHCHF2, encoded by WP_054693919.1.

Glycogen and sucrose metabolism
- D-Fructose 6-phosphate + UDPglucose => H+ + Sucrose 6-phosphate + UDP in the cytosol. Sucrose phosphate synthase (EC 2.4.1.14), encoded by WP_054691546.1.

SUCC transport
- ATP [cytosol] + H2O [cytosol] + Succinate [extracellular space] => ADP [cytosol] + H+ [cytosol] + Phosphate [cytosol] + Succinate [cytosol]. Succinate transport via ABC system, encoded by WP_054694099.1.

Lipopolysaccharide biosynthesis
- DTDP-L-rhamnose + Nicotinamide adenine dinucleotide phosphate <=> DTDP-4-dehydro-6-deoxy-L-mannose + H+ + Nicotinamide adenine dinucleotide phosphate - reduced in the cytosol. DTDP-4-dehydrorhamnose reductase (EC 1.1.1.133), encoded by WP_054689512.1.

Cofactor and Prosthetic Group Metabolism
- Hydrogen peroxide + Reduced thioredoxin => 2 H2O + Oxidized thioredoxin in the cytosol. Hydrogen peroxide reductase (thioredoxin) (EC 1.11.1.16), encoded by (WP_054688665.1 and WP_054688775.1) or (WP_054688775.1 and WP_054691211.1).

Thiamine metabolism
- H2O + Thiamin => 4-Amino-5-hydroxymethyl-2-methylpyrimidine + 4-Methyl-5-(2-hydroxyethyl)-thiazole + H+ in the cytosol. Thiaminase (EC 3.5.99.2), no gene assigned.